KBase model GCF_001305655.1: Histidine metabolism
Organism: Halanaeroarchaeum sulfurireducens
10 reactions and 10 genes.
The model file names no subsystems; reactions are grouped by the subsystem or pathway that their identifiers have in BiGG, VMH, KEGG or MetaCyc, so a group may be only a fragment of its pathway.

reaction | equation | compartment | EC | gene rule | PMID
5-Amino-2-oxopentanoate:2-oxoglutarate aminotransferase | 2-Oxoglutarate + L-histidinol-phosphate ⇌ L-Glutamate + imidazole acetol-phosphate | cytosol | 2.6.1.9 | hisC [HLASA_RS07485] | -
1-(5-phospho-D-ribosyl)-ATP:diphosphate phospho-alpha-D-ribosyl-transferase | ATP + PRPP → PPi + H+ + Phosphoribosyl-ATP | cytosol | 2.4.2.17 | hisG [HLASA_RS10215] | -
Phosphoribosyl-ATP pyrophosphohydrolase | H2O + Phosphoribosyl-ATP → PPi + 2 H+ + Phosphoribosyl-AMP | cytosol | 3.6.1.31 | hisE [HLASA_RS01980] and hisI [HLASA_RS00610] | -
1-(5-phospho-D-ribosyl)-AMP 1,6-hydrolase | H2O + Phosphoribosyl-AMP ⇌ phosphoribosylformiminoaicar-phosphate | cytosol | 3.5.4.19 | hisE [HLASA_RS01980] and hisI [HLASA_RS00610] | -
N-(5'-Phospho-D-ribosylformimino)-5-amino-1- (5''-phospho-D-ribosyl)-4-imidazolecarboxamide ketol-isomerase | H+ + phosphoribosylformiminoaicar-phosphate ⇌ phosphoribulosylformimino-AICAR-phosphate | cytosol | 5.3.1.16 | hisA [HLASA_RS00595] | -
Imidazole-glycerol-3-phosphate synthase | L-Glutamine + phosphoribulosylformimino-AICAR-phosphate → L-Glutamate + 2 H+ + D-erythro-imidazol-glycerol-phosphate + AICAR | cytosol | 2.4.2.-, 4.1.3.-, 4.3.2.10 | hisH [HLASA_RS09735] and hisF [HLASA_RS06385] | -
D-erythro-1-(Imidazol-4-yl)glycerol 3-phosphate hydro-lyase | D-erythro-imidazol-glycerol-phosphate → H2O + imidazole acetol-phosphate | cytosol | 4.2.1.19 | hisB [HLASA_RS00590] | -
L-Histidinol-phosphate phosphohydrolase | H2O + L-histidinol-phosphate → Phosphate + L-Histidinol | cytosol | 3.1.3.15 | HLASA_RS06695 | -
L-Histidinol:NAD+ oxidoreductase | NAD + L-Histidinol ⇌ NADH + H+ + L-Histidinal | cytosol | 1.1.1.23 | hisD [HLASA_RS08100] | -
L-Histidinal:NAD+ oxidoreductase | H2O + NAD + L-Histidinal → NADH + 2 H+ + L-Histidine | cytosol | 1.1.1.23 | hisD [HLASA_RS08100] | -

Genes: hisC, hisG, HLASA_RS06695, hisD, hisE, hisI, hisA, hisH, hisF, hisB